# Purine metabolism - Desulfitobacterium elongatum NIT-TF6
KEGG pathway delo00230
Organism: Desulfitobacterium elongatum NIT-TF6
Derived from the reference map by orthology, which does not show that the pathway is active here.
Only part of this genome's gene assignments is listed here.
Class: Metabolism > Nucleotide metabolism

[Reactions]
  5-Phospho-alpha-D-ribose 1-diphosphate + L-Glutamine => 5-Phosphoribosylamine. 5-Phosphoribosylamine + Diphosphate + L-Glutamate <=> L-Glutamine + 5-Phospho-alpha-D-ribose 1-diphosphate + H2O (R01072, EC 2.4.2.14). Catalysed by amidophosphoribosyltransferase: purF_2 (DESULF6_33710).
  2-(Formamido)-N1-(5'-phosphoribosyl)acetamidine => Aminoimidazole ribotide. ATP + 2-(Formamido)-N1-(5'-phosphoribosyl)acetamidine <=> ADP + Orthophosphate + Aminoimidazole ribotide (R04208, EC 6.3.3.1). Catalysed by phosphoribosylformylglycinamidine cyclo-ligase: purM (DESULF6_33700).
  Xanthosine 5'-phosphate => GMP. ATP + Xanthosine 5'-phosphate + Ammonia <=> AMP + Diphosphate + GMP (R01230, EC 6.3.5.2). Catalysed by GMP synthase (glutamine-hydrolysing): guaA (DESULF6_33980).
  Xanthosine 5'-phosphate => GMP. ATP + Xanthosine 5'-phosphate + L-Glutamine + H2O <=> AMP + Diphosphate + GMP + L-Glutamate (R01231, EC 6.3.5.2). Catalysed by GMP synthase (glutamine-hydrolysing): guaA.
  Hypoxanthine => IMP. IMP + Diphosphate <=> Hypoxanthine + 5-Phospho-alpha-D-ribose 1-diphosphate (R01132, EC 2.4.2.8). Catalysed by hypoxanthine phosphoribosyltransferase: hpt (DESULF6_33990).
  Xanthine => Xanthosine 5'-phosphate. Xanthosine 5'-phosphate + Diphosphate <=> Xanthine + 5-Phospho-alpha-D-ribose 1-diphosphate (R02142, EC 2.4.2.8). Catalysed by hypoxanthine phosphoribosyltransferase: hpt.
  (S)-Allantoin <=> (R)(-)-Allantoin (R03925, EC 5.1.99.3). Catalysed by allantoin racemase: DESULF6_23270.
  Urea => HCO3- + Ammonia. Urea + 2 H2O <=> HCO3- + 2 Ammonia (R13420, EC 3.5.1.5). Catalysed by urease subunit alpha: ureC (DESULF6_27310).
  Guanine => GMP. GMP + Diphosphate <=> Guanine + 5-Phospho-alpha-D-ribose 1-diphosphate (R01229, EC 2.4.2.8). Catalysed by hypoxanthine phosphoribosyltransferase: hpt.
